Gut microbiome atlas model msp_0249: Aminoacyl-tRNA biosynthesis
Organism: unclassified Ruminococcaceae (metagenomic species pangenome msp_0249)
18 reactions.
The model file names no subsystems; reactions are grouped by the subsystem or pathway that their identifiers have in BiGG, VMH, KEGG or MetaCyc, so a group may be only a fragment of its pathway.

- ATP + H+ + L-Tyrosine + tRNA(Tyr) -> PPi + AMP + L-Tyrosyl-tRNA(Tyr) in the cytosol. L-Tyrosine:tRNA(Tyr) ligase (AMP-forming) (EC 6.1.1.1), no gene assigned.
- ATP + L-Alanine + H+ + tRNA(Ala) -> PPi + AMP + L-Alanyl-tRNA in the cytosol. L-Alanine:tRNA(Ala) ligase (AMP-forming) (EC 6.1.1.7), no gene assigned.
- ATP + L-Arginine + H+ + tRNA(Arg) -> PPi + AMP + L-Arginyl-tRNA in the cytosol. L-Arginine:tRNA(Arg) ligase (AMP-forming) (EC 6.1.1.19), no gene assigned.
- ATP + H+ + L-Asparagine + tRNA(Asn) -> PPi + AMP + Asn-tRNA(Asn) in the cytosol. L-Asparagine:tRNA(Asn) ligase (AMP-forming) (EC 6.1.1.22), no gene assigned.
- ATP + H+ + L-Cysteine + tRNA(Cys) -> PPi + AMP + L-Cysteinyl-tRNA(Cys) in the cytosol. L-Cysteine:tRNA(Cys) ligase (AMP-forming) (EC 6.1.1.16), no gene assigned.
- ATP + L-Glutamine + H+ + tRNA(Gln) -> PPi + AMP + Gln-tRNA(Gln) in the cytosol. L-Glutamine:tRNA(Gln) ligase (AMP-forming) (EC 6.1.1.18), no gene assigned.
- ATP + Glycine + H+ + tRNA(Gly) -> PPi + AMP + Glycyl-tRNA(Gly) in the cytosol. Glycine:tRNA(Gly) ligase (AMP-forming) (EC 6.1.1.14), no gene assigned.
- ATP + H+ + L-Histidine + tRNA(His) -> PPi + AMP + L-Histidyl-tRNA(His) in the cytosol. L-Histidine:tRNA(His) ligase (AMP-forming) (EC 6.1.1.21), no gene assigned.
- ATP + H+ + L-Isoleucine + tRNA(Ile) -> PPi + AMP + L-Isoleucyl-tRNA(Ile) in the cytosol. L-Isoleucine:tRNA(Ile) ligase (AMP-forming) (EC 6.1.1.5), no gene assigned.
- ATP + H+ + L-Leucine + tRNA(Leu) -> PPi + AMP + L-Leucyl-tRNA in the cytosol. L-Leucine:tRNA(Leu) ligase (AMP-forming) (EC 6.1.1.4), no gene assigned.
- ATP + L-Methionine + H+ + tRNA(Met) -> PPi + AMP + L-Methionyl-tRNA in the cytosol. L-Methionine:tRNAMet ligase (AMP-forming) (EC 6.1.1.10), no gene assigned.
- ATP + L-Phenylalanine + H+ + tRNA(Phe) -> PPi + AMP + L-Phenylalanyl-tRNA(Phe) in the cytosol. L-Phenylalanine:tRNA(Ala) ligase (AMP-forming) (EC 6.1.1.20), no gene assigned.
- ATP + H+ + L-Proline + tRNA(Pro) -> PPi + AMP + L-Prolyl-tRNA(Pro) in the cytosol. L-Proline:tRNA(Pro) ligase (AMP-forming) (EC 6.1.1.15), no gene assigned.
- ATP + L-Serine + tRNA(Ser) -> PPi + AMP + L-Seryl-tRNA(Ser) in the cytosol. L-Serine:tRNA(Ser) ligase (AMP-forming) (EC 6.1.1.11), no gene assigned.
- ATP + L-Threonine + tRNA(Thr) -> PPi + AMP + L-Threonyl-tRNA(Thr) in the cytosol. L-Threonine:tRNA(Thr) ligase (AMP-forming) (EC 6.1.1.3), no gene assigned.
- ATP + L-Tryptophan + H+ + tRNA(Trp) -> PPi + AMP + L-Tryptophanyl-tRNA(Trp) in the cytosol. L-Tryptophan -tRNA(Trp) ligase (AMP-forming) (EC 6.1.1.2), no gene assigned.
- ATP + H+ + L-Valine + tRNA(Val) -> PPi + AMP + L-Valyl-tRNA(Val) in the cytosol. L-Valine:tRNAVal ligase (AMP-forming) (EC 6.1.1.9), no gene assigned.
- ATP + L-Aspartate + H+ + tRNA(Asp) -> PPi + AMP + L-Aspartyl-tRNA(Asp) in the cytosol. L-Aspartate:tRNA(Asp) ligase (AMP-forming) (EC 6.1.1.12, 6.1.1.23), no gene assigned.